Alanine, aspartate and glutamate metabolism - Flagellimonas aurea
KEGG pathway faw00250
Organism: Flagellimonas aurea (Prokaryotes > Bacteria > Bacteroidota > Flagellimonas)
Genes are placed on KEGG's reference pathway by orthology. The organism may not use every step.
Only part of this genome's gene assignments is listed here.
Class: Metabolism > Amino acid metabolism

## Reactions
L-Glutamate <=> Ammonia + 2-Oxoglutarate. L-Glutamate + NADP+ + H2O <=> 2-Oxoglutarate + Ammonia + NADPH + H+ (R00248, EC 1.4.1.4). Catalysed by glutamate dehydrogenase (NADP+): gdhA (ABWH94_05025).
L-Glutamine => Ammonia + L-Glutamate. L-Glutamine + H2O <=> L-Glutamate + Ammonia (R00256, EC 6.3.5.5). Catalysed by carbamoyl-phosphate synthase large subunit: carB (ABWH94_11130); carbamoyl-phosphate synthase small subunit: carA (ABWH94_07700).
L-Glutamine => Carbamoyl phosphate. 2 ATP + L-Glutamine + HCO3- + H2O <=> 2 ADP + Orthophosphate + L-Glutamate + Carbamoyl phosphate (R00575, EC 6.3.5.5). Catalysed by carbamoyl-phosphate synthase large subunit: carB; carbamoyl-phosphate synthase small subunit: carA.
L-Glutamine => D-Glucosamine 6-phosphate. L-Glutamine + D-Fructose 6-phosphate <=> L-Glutamate + D-Glucosamine 6-phosphate (R00768, EC 2.6.1.16). Catalysed by glutamine---fructose-6-phosphate transaminase (isomerizing): glmS (ABWH94_05265).
(S)-1-Pyrroline-5-carboxylate <=> L-Glutamate. (S)-1-Pyrroline-5-carboxylate + NAD+ + 2 H2O <=> L-Glutamate + NADH + H+ (R00707, EC 1.2.1.88). Catalysed by 1-pyrroline-5-carboxylate dehydrogenase: pruA (ABWH94_15170).
(S)-1-Pyrroline-5-carboxylate <=> L-Glutamate. (S)-1-Pyrroline-5-carboxylate + NADP+ + 2 H2O <=> L-Glutamate + NADPH + H+ (R00708, EC 1.2.1.88). Catalysed by 1-pyrroline-5-carboxylate dehydrogenase: pruA.
L-Aspartate <=> Oxaloacetate. L-Aspartate + 2-Oxoglutarate <=> Oxaloacetate + L-Glutamate (R00355, EC 2.6.1.1). Catalysed by aspartate aminotransferase: ABWH94_19495.
L-Aspartate <=> L-Asparagine. ATP + L-Aspartate + L-Glutamine + H2O <=> AMP + Diphosphate + L-Asparagine + L-Glutamate (R00578, EC 6.3.5.4). Catalysed by asparagine synthase (glutamine-hydrolysing): asnB (ABWH94_08425).
N6-(1,2-Dicarboxyethyl)-AMP => Fumarate. N6-(1,2-Dicarboxyethyl)-AMP <=> Fumarate + AMP (R01083, EC 4.3.2.2). Catalysed by adenylosuccinate lyase: purB (ABWH94_11275).
L-Aspartate => N-(L-Arginino)succinate. ATP + L-Citrulline + L-Aspartate <=> AMP + Diphosphate + N-(L-Arginino)succinate (R01954, EC 6.3.4.5). Catalysed by argininosuccinate synthase: argG (ABWH94_06000).
N-(L-Arginino)succinate => Fumarate. N-(L-Arginino)succinate <=> Fumarate + L-Arginine (R01086, EC 4.3.2.1). Catalysed by argininosuccinate lyase: argH (ABWH94_05960).
